D-allose degradation in Salipaludibacillus neizhouensis

Class: Carbohydrate degradation. Proteins placed by automatic annotation (unreviewed entries).

Member. Genes: CR203_24060 (A0A3A9KIX8)
  D-allulose 6-phosphate = keto-D-fructose 6-phosphate [RHEA:28426]
